Tryptophan metabolism in Lelliottia amnigena
Subsystem of Lelliottia_amnigena_S16_bc16_testmultiplegenomes (TheMEMOLab/SalmonMicrobialGenomeAtlas_SMGA), a genome-scale metabolic model of Lelliottia amnigena. It holds 9 reactions and 11 genes.

- 2 Acetyl-CoA ⇌ Acetoacetyl-CoA + CoA in the cytosol. Acetyl Coenzyme A C-Acetyltransferase (EC 2.3.1.9), encoded by Lelliottia_amnigena_S16_bc16__testmultiplegenomes.RAST.CDS.3349 or (Lelliottia_amnigena_S16_bc16__testmultiplegenomes.RAST.CDS.3854 or Lelliottia_amnigena_S16_bc16__testmultiplegenomes.RAST.CDS.2623 or Lelliottia_amnigena_S16_bc16__testmultiplegenomes.RAST.CDS.3856 or Lelliottia_amnigena_S16_bc16__testmultiplegenomes.RAST.CDS.3855 or Lelliottia_amnigena_S16_bc16__testmultiplegenomes.RAST.CDS.3853).
- chorismate + L-glutamine → anthranilate + L-glutamate + H+ + Pyruvate in the cytosol. anthranilate synthase (EC 4.1.3.27), encoded by Lelliottia_amnigena_S16_bc16__testmultiplegenomes.RAST.CDS.4685 and Lelliottia_amnigena_S16_bc16__testmultiplegenomes.RAST.CDS.4686.
- anthranilate + 5-Phospho-alpha-D-ribose 1-diphosphate → Diphosphate + N-(5-Phospho-D-ribosyl)anthranilate in the cytosol. anthranilate phosphoribosyltransferase (EC 2.4.2.18), encoded by Lelliottia_amnigena_S16_bc16__testmultiplegenomes.RAST.CDS.4685.
- N-(5-Phospho-D-ribosyl)anthranilate ⇌ 1-(2-Carboxyphenylamino)-1-deoxy-D-ribulose 5-phosphate in the cytosol. phosphoribosylanthranilate isomerase (EC 5.3.1.24), encoded by Lelliottia_amnigena_S16_bc16__testmultiplegenomes.RAST.CDS.4684.
- 1-(2-Carboxyphenylamino)-1-deoxy-D-ribulose 5-phosphate + H+ → C-(3-Indolyl)-glycerol 3-phosphate + CO2 + H2O in the cytosol. indole-3-glycerol-phosphate synthase (EC 4.1.1.48), encoded by Lelliottia_amnigena_S16_bc16__testmultiplegenomes.RAST.CDS.4684.
- C-(3-Indolyl)-glycerol 3-phosphate + L-serine → Glyceraldehyde 3-phosphate + H2O + L-tryptophan in the cytosol. tryptophan synthase (indoleglycerol phosphate) (EC 4.2.1.20), encoded by Lelliottia_amnigena_S16_bc16__testmultiplegenomes.RAST.CDS.4683 and Lelliottia_amnigena_S16_bc16__testmultiplegenomes.RAST.CDS.4682.
- C-(3-Indolyl)-glycerol 3-phosphate ⇌ Glyceraldehyde 3-phosphate + Indole in the cytosol. (1S,2R)-1-C-(indol-3-yl)glycerol 3-phosphate, encoded by Lelliottia_amnigena_S16_bc16__testmultiplegenomes.RAST.CDS.4683 and Lelliottia_amnigena_S16_bc16__testmultiplegenomes.RAST.CDS.4682.
- Indole + L-serine → H2O + L-tryptophan in the cytosol. tryptophan synthase (indole) (EC 4.2.1.122, 4.2.1.20), encoded by Lelliottia_amnigena_S16_bc16__testmultiplegenomes.RAST.CDS.4683 and Lelliottia_amnigena_S16_bc16__testmultiplegenomes.RAST.CDS.4682.
- chorismate + Ammonium → anthranilate + H2O + H+ + Pyruvate in the cytosol. anthranilate synthase 2 (EC 4.1.3.27), encoded by Lelliottia_amnigena_S16_bc16__testmultiplegenomes.RAST.CDS.4686 and Lelliottia_amnigena_S16_bc16__testmultiplegenomes.RAST.CDS.4685.